Menaquinone biosynthesis in Natronoglycomyces albus DSM 106290

Genome GCF_016925535.1 (Actinomycetota); 7 of 12 orthologous groups present.

- MenF, Isochorismate synthase (COG1169; EC 5.4.4.2): JQS30_RS09105 (WP_213169978.1, 383 aa)
- MenH, 2-succinyl-6-hydroxy-2,4-cyclohexadiene-1-carboxylate synthase (COG0596; EC 4.2.99.20): JQS30_RS00060 (WP_213171387.1, 243 aa), JQS30_RS01875 (WP_246498005.1, 305 aa), JQS30_RS02370 (WP_213171807.1, 430 aa), JQS30_RS03255 (WP_213171968.1, 389 aa), JQS30_RS06450 (WP_213172549.1, 139 aa), JQS30_RS08750 (WP_213169910.1, 395 aa), JQS30_RS11375 (WP_213170386.1, 511 aa), JQS30_RS11575 (WP_213170422.1, 301 aa), JQS30_RS12640 (WP_213170608.1, 252 aa), JQS30_RS14085 (WP_213170875.1, 255 aa)
- FadM, 1,4-dihydroxy-2-naphthoyl-CoA hydrolase (COG0824; EC 3.1.2.28): JQS30_RS04990 (WP_213172275.1, 134 aa)
- MqnA, Chorismate dehydratase (COG1427; EC 4.2.1.151): JQS30_RS01995 (WP_246498007.1, 300 aa)
- Add, 6-amino-6-deoxyfutalosine deaminase (COG1816; EC 3.5.4.40): JQS30_RS02625 (WP_213171851.1, 354 aa), JQS30_RS05690 (WP_213172407.1, 262 aa)
- MtnN, Futalosine hydrolase (COG0775; EC 3.2.2.26): JQS30_RS00555 (WP_213171478.1, 211 aa), JQS30_RS12970 (WP_213170670.1, 385 aa)
- MqnD, 1,4-dihydroxy-6-naphtoate synthase (COG2107; EC 4.1.-.-): JQS30_RS00560 (WP_246497979.1, 274 aa)
Not found in this genome: MenD (COG1165), MenC (COG1441), MenE/FadK (COG0318), MenB (COG0447), MenA (COG1575)
